# Photosynthesis > photophosphorylation > photosystem II > assembly > LHCII-stabilizing factor  (SEP3)

Organism: Quercus lobata
Source: MapMan bin assignment (PLAZA 5.0)

Genes assigned to this bin (2):
- LOC115972166 (light-harvesting complex-like protein 3 isotype 1, chloroplastic)
- QL09p027352

Identifier: 1.1.1.3.23
Parent bin: Photosynthesis > photophosphorylation > photosystem II > assembly
